One subsystem of EMBL GEMs Treponema porcinum ATCC BAA 908, a genome-scale metabolic model of Treponema porcinum ATCC BAA 908: 22 reactions and 11 genes.
The model file names no subsystems; reactions are grouped by the subsystem or pathway that their identifiers have in BiGG, VMH, KEGG or MetaCyc, so a group may be only a fragment of its pathway.

1. Murein D,D-endopeptidase (murein4px4px4p) (periplasm)
   H2O + Three disacharide linked murein units (tetrapeptide crosslinked tetrapeptide (A2pm->D-ala) & tetrapeptide corsslinked tetrapeptide (A2pm->D-ala)) (middle of chain) → Three disacharide linked murein units (tetrapeptide crosslinked tetrapeptide (A2pm->D-ala), one uncrosslinked tetrapaptide) (middle of chain)  (periplasm)

2. Murein lytic transglycosylase (murein4px4p4p) (periplasm)
   Three disacharide linked murein units (tetrapeptide crosslinked tetrapeptide (A2pm->D-ala), one uncrosslinked tetrapaptide) (middle of chain) → N-Acetyl-D-glucosamine(anhydrous)N-Acetylmuramyl-tetrapeptide + Two disacharide linked murein units, tetrapeptide corsslinked tetrapeptide (A2pm->D-ala) (middle of chain)  (periplasm)
   Genes: WP_078933599.1 or B5D55_RS10645 [WP_078933994_1]

3. GlcNAc-anhMurNAc tetrapeptide transport in via proton symport (periplasm)
   N-Acetyl-D-glucosamine(anhydrous)N-Acetylmuramyl-tetrapeptide [periplasm] + H+ [periplasm] → N-Acetyl-D-glucosamine(anhydrous)N-Acetylmuramyl-tetrapeptide [cytosol] + H+ [cytosol]

4. N-Acetyl-D-glucosamine(anhydrous)N-Acetylmuramyl-tetrapeptide amidase
   N-Acetyl-D-glucosamine(anhydrous)N-Acetylmuramyl-tetrapeptide + H2O → L-alanine-D-glutamate-meso-2,6-diaminoheptanedioate-D-alanine + N-Acetyl-D-glucosamine(anhydrous)N-Acetylmuramic acid  (cytosol)
   Genes: B5D55_RS07975 [WP_078933482_1]

5. Tetrapeptide L,D-carboxypeptidase
   L-alanine-D-glutamate-meso-2,6-diaminoheptanedioate-D-alanine + H2O → L-alanine-D-glutamate-meso-2,6-diaminoheptanedioate + D-Alanine  (cytosol)

6. UDP-N-acetylmuramate:L-alanyl-gamma-D-glutamyl-meso-diaminopimelate ligase
   L-alanine-D-glutamate-meso-2,6-diaminoheptanedioate + ATP + UDP-N-acetylmuramate → ADP + H+ + Phosphate + UDP-N-acetylmuramoyl-L-alanyl-D-gamma-glutamyl-meso-2,6-diaminopimelate  (cytosol)

7. N-Acetyl-D-glucosamine(anhydrous)N-Acetylmuramyl beta -1,4-N-acetylglucosaminidase
   N-Acetyl-D-glucosamine(anhydrous)N-Acetylmuramic acid + H2O → N-Acetyl-D-glucosamine + 1,6-anhydrous-N-Acetylmuramate  (cytosol)
   Genes: B5D55_RS07225 [WP_078933341_1] or B5D55_RS08100 [WP_078933530_1] or B5D55_RS10590 [WP_078933984_1]

8. N-acetylglucosamine kinase, EC 2.7.1.59
   N-Acetyl-D-glucosamine + ATP → N-Acetyl-D-glucosamine 6-phosphate + ADP + H+  (cytosol)

9. 1,6-anhydrous-N-Acetylmuramate kinase
   1,6-anhydrous-N-Acetylmuramate + ATP + H2O → N-acetylmuramate 6-phosphate + ADP + H+  (cytosol)

10. N-Acetyl-D-glucosamine(anhydrous)N-Acetylmuramyl-tetrapeptide L,D-carboxypeptidase
   N-Acetyl-D-glucosamine(anhydrous)N-Acetylmuramyl-tetrapeptide + H2O → D-Alanine + N-Acetyl-D-glucosamine(anhydrous)N-Acetylmuramyl-tripeptide  (cytosol)

11. N-Acetyl-D-glucosamine(anhydrous)N-Acetylmuramyl-tripeptide amidase
   N-Acetyl-D-glucosamine(anhydrous)N-Acetylmuramyl-tripeptide + H2O → L-alanine-D-glutamate-meso-2,6-diaminoheptanedioate + N-Acetyl-D-glucosamine(anhydrous)N-Acetylmuramic acid  (cytosol)
   Genes: B5D55_RS07975 [WP_078933482_1]

12. N-Acetyl-D-glucosamine(anhydrous)N-Acetylmuramyl-tripeptide beta -1,4-N-acetylglucosaminidase
   N-Acetyl-D-glucosamine(anhydrous)N-Acetylmuramyl-tripeptide + H2O → N-Acetyl-D-glucosamine + 1,6-anhydrous-N-Acetylmuramyl-tripeptide  (cytosol)
   Genes: B5D55_RS07225 [WP_078933341_1] or B5D55_RS08100 [WP_078933530_1] or B5D55_RS10590 [WP_078933984_1]

13. Anhydrous-N-Acetylmuramyl-tripeptide amidase
   1,6-anhydrous-N-Acetylmuramyl-tripeptide + H2O → L-alanine-D-glutamate-meso-2,6-diaminoheptanedioate + 1,6-anhydrous-N-Acetylmuramate  (cytosol)
   Genes: B5D55_RS07975 [WP_078933482_1]

14. N-Acetyl-D-glucosamine(anhydrous)N-Acetylmuramyl-tetrapeptide beta -1,4-N-acetylglucosaminidase
   N-Acetyl-D-glucosamine(anhydrous)N-Acetylmuramyl-tetrapeptide + H2O → N-Acetyl-D-glucosamine + 1,6-anhydrous-N-Acetylmuramyl-tetrapeptide  (cytosol)
   Genes: B5D55_RS07225 [WP_078933341_1] or B5D55_RS08100 [WP_078933530_1] or B5D55_RS10590 [WP_078933984_1]

15. Anhydrous-N-Acetylmuramyl-tetrapeptide amidase
   1,6-anhydrous-N-Acetylmuramyl-tetrapeptide + H2O → L-alanine-D-glutamate-meso-2,6-diaminoheptanedioate-D-alanine + 1,6-anhydrous-N-Acetylmuramate  (cytosol)
   Genes: B5D55_RS07975 [WP_078933482_1]

16. Murein D,D-endopeptidase (murein4px4p) (periplasm)
   H2O + Two disacharide linked murein units, tetrapeptide corsslinked tetrapeptide (A2pm->D-ala) (middle of chain) → Two linked disacharide tetrapeptide murein units (uncrosslinked, middle of chain)  (periplasm)

17. Murein lytic transglycosylase (murein4p4p) (periplasm)
   Two linked disacharide tetrapeptide murein units (uncrosslinked, middle of chain) → 2 N-Acetyl-D-glucosamine(anhydrous)N-Acetylmuramyl-tetrapeptide  (periplasm)
   Genes: WP_078933599.1 or B5D55_RS10645 [WP_078933994_1]

18. Murein L,D-endopeptidase (murein3px3p) (periplasm)
   H2O + Two disacharide linked murein units, tripeptide crosslinked tripeptide (A2pm->A2pm) (middle of chain) → Two linked disacharide tripeptide murein units (uncrosslinked, middle of chain)  (periplasm)
   Genes: WP_078932345.1 or B5D55_RS05370 [WP_078932983_1] or B5D55_RS05950 [WP_078933091_1] or sppA [WP_078933679_1] or B5D55_RS09715 [WP_078933823_1]

19. Murein lytic transglycosylase (murein3p3p) (periplasm)
   Two linked disacharide tripeptide murein units (uncrosslinked, middle of chain) → 2 N-Acetyl-D-glucosamine(anhydrous)N-Acetylmuramyl-tripeptide  (periplasm)
   Genes: WP_078933599.1 or B5D55_RS10645 [WP_078933994_1]

20. GlcNAc-anhMurNAc tripeptide transport in via proton symport (periplasm)
   N-Acetyl-D-glucosamine(anhydrous)N-Acetylmuramyl-tripeptide [periplasm] + H+ [periplasm] → N-Acetyl-D-glucosamine(anhydrous)N-Acetylmuramyl-tripeptide [cytosol] + H+ [cytosol]

21. Murein L,D-endopeptidase (murein5px3p) (periplasm)
   H2O + Two disacharide linked murein units, pentapeptide corsslinked tripeptide (A2pm->A2pm) (middle of chain) → Two linked disacharide pentapeptide and tripeptide murein units (uncrosslinked, middle of chain)  (periplasm)
   Genes: WP_078932345.1 or B5D55_RS05370 [WP_078932983_1] or B5D55_RS05950 [WP_078933091_1] or sppA [WP_078933679_1] or B5D55_RS09715 [WP_078933823_1]

22. Murein lytic transglycosylase (murein4p3p) (periplasm)
   Two linked disacharide tetrapeptide and tripeptide murein units (uncrosslinked, middle of chain) → N-Acetyl-D-glucosamine(anhydrous)N-Acetylmuramyl-tripeptide + N-Acetyl-D-glucosamine(anhydrous)N-Acetylmuramyl-tetrapeptide  (periplasm)
   Genes: WP_078933599.1 or B5D55_RS10645 [WP_078933994_1]

Genes: B5D55_RS07975, B5D55_RS07225, B5D55_RS08100, B5D55_RS10590, WP_078932345.1, B5D55_RS05370, B5D55_RS05950, sppA, B5D55_RS09715, WP_078933599.1, B5D55_RS10645

Subsystem: Murein Recycling